Heparin biosynthesis in Mystacornis crossleyi

Class: Glycan metabolism. Proteins placed by automatic annotation (unreviewed entries).

Other members. Genes: Ndst4 (MYSCRO_R00073, A0A7L2SE29), Ndst2 (MYSCRO_R07449, A0A7L2SMC0)
